Glycine, serine and threonine metabolism in Arsenicicoccus sp. oral taxon 190
Subsystem of KBase model GCF_001189535.1, a genome-scale metabolic model of Arsenicicoccus sp. oral taxon 190. It holds 22 reactions and 29 genes.
The model file names no subsystems; reactions are grouped by the subsystem or pathway that their identifiers have in BiGG, VMH, KEGG or MetaCyc, so a group may be only a fragment of its pathway.

reaction | equation | compartment | EC | gene rule | PMID
rxn00337_c0: ATP:L-aspartate 4-phosphotransferase | ATP + L-Aspartate <-> ADP + 4-Phospho-L-aspartate | cytosol | 2.7.2.4 | ADJ73_RS02645 | -
rxn01643_c0: L-Aspartate-4-semialdehyde:NADP+ oxidoreductase (phosphorylating) | NADPH + H+ + 4-Phospho-L-aspartate -> NADP + Phosphate + L-Aspartate4-semialdehyde | cytosol | 1.2.1.11 | ADJ73_RS02640 | -
rxn01301_c0: L-Homoserine:NAD+ oxidoreductase | NAD + L-Homoserine <-> NADH + H+ + L-Aspartate4-semialdehyde | cytosol | 1.1.1.3 | ADJ73_RS01620 and ADJ73_RS15790 | -
rxn01302_c0: L-Homoserine:NADP+ oxidoreductase | NADP + L-Homoserine <-> NADPH + H+ + L-Aspartate4-semialdehyde | cytosol | 1.1.1.3 | ADJ73_RS01620 and ADJ73_RS15790 | -
rxn01102_c0: ATP:(R)-glycerate 3-phosphotransferase | ATP + Glycerate <-> ADP + H+ + 3-Phosphoglycerate | cytosol | 2.7.1.31 | ADJ73_RS02340 and ADJ73_RS13620 | -
rxn01101_c0: 3-Phospho-D-glycerate:NAD+ 2-oxidoreductase | NAD + 3-Phosphoglycerate <-> NADH + H+ + 3-Phosphonooxypyruvate | cytosol | 1.1.1.95 | ADJ73_RS10425 and ADJ73_RS15355 and ADJ73_RS02310 and ADJ73_RS04465 | -
rxn02914_c0: 3-Phosphoserine:2-oxoglutarate aminotransferase | 2-Oxoglutarate + phosphoserine <-> L-Glutamate + 3-Phosphonooxypyruvate | cytosol | 2.6.1.52 | ADJ73_RS00840 | -
rxn01300_c0: ATP:L-homoserine O-phosphotransferase | ATP + L-Homoserine <-> ADP + H+ + O-Phospho-L-homoserine | cytosol | 2.7.1.39 | ADJ73_RS15780 | -
rxn01069_c0: O-phospho-L-homoserine phosphate-lyase (adding water;L-threonine-forming) | H2O + O-Phospho-L-homoserine -> Phosphate + L-Threonine | cytosol | 4.2.3.1, 4.2.99.2 | ADJ73_RS15785 | -
rxn00737_c0: L-threonine ammonia-lyase (2-oxobutanoate-forming) | L-Threonine -> NH3 + 2-Oxobutyrate | cytosol | 4.3.1.19 | ADJ73_RS01395 | -
rxn01068_c0: L-Threonine:NAD+ oxidoreductase | NAD + L-Threonine <-> NADH + H+ + L-2-Amino-acetoacetate | cytosol | 1.1.1.103 | ADJ73_RS11520 | -
rxn00274_c0: Acetyl-CoA:glycine C-acetyltransferase | Acetyl-CoA + Glycine <-> CoA + L-2-Amino-acetoacetate | cytosol | 2.3.1.29 | ADJ73_RS11515 | -
rxn00541_c0: L-threonine acetaldehyde-lyase (glycine-forming) | L-Threonine <-> Glycine + Acetaldehyde | cytosol | 4.1.2.5 | ADJ73_RS02595 and ADJ73_RS02845 | -
rxn00692_c0: 5,10-Methylenetetrahydrofolate:glycine hydroxymethyltransferase | H2O + Glycine + 5-10-Methylenetetrahydrofolate <-> L-Serine + Tetrahydrofolate | cytosol | 2.1.2.1 | ADJ73_RS15730 | -
rxn00165_c0: L-serine ammonia-lyase | L-Serine -> NH3 + Pyruvate | cytosol | 4.2.1.13, 4.3.1.17, 4.3.1.19 | ADJ73_RS01645 | -
rxn01964_c0: L-serine hydro-lyase [adding 1-C-(indol-3-yl)glycerol 3-phosphate; L-tryptophan and glyceraldehyde-3-phosphate-forming] | L-Serine + Indoleglycerol phosphate -> H2O + L-Tryptophan + Glyceraldehyde3-phosphate | cytosol | 4.2.1.20 | ADJ73_RS11360 and ADJ73_RS11365 | -
rxn06600_c0: S-aminomethyldihydrolipoylprotein:(6S)-tetrahydrofolate aminomethyltransferase (ammonia-forming) | Tetrahydrofolate + S-Aminomethyldihydrolipoylprotein -> NH3 + 5-10-Methylenetetrahydrofolate + Dihydrolipolprotein | cytosol | 2.1.2.10 | ADJ73_RS12150 and ADJ73_RS13820 | -
rxn06493_c0: dihydrolipoylprotein:NAD+ oxidoreductase | NAD + Dihydrolipolprotein <-> NADH + H+ + Lipoylprotein | cytosol | 1.8.1.4 | (ADJ73_RS09845 and ADJ73_RS16040) or (ADJ73_RS12175 and ADJ73_RS12150) or ADJ73_RS12150 | -
rxn06377_c0: glycine:lipoylprotein oxidoreductase (decarboxylating and acceptor-aminomethylating) | Glycine + H+ + Lipoylprotein -> CO2 + S-Aminomethyldihydrolipoylprotein | cytosol | 1.4.4.2 | ADJ73_RS12175 | -
rxn00599_c0: Succinyl-CoA:glycine C-succinyl-transferase(decarboxylating) | Glycine + H+ + Succinyl-CoA -> CoA + CO2 + 5-Aminolevulinate | cytosol | 2.3.1.37 | - | -
rxn00420_c0: O-phospho-L-serine phosphohydrolase | H2O + phosphoserine -> Phosphate + L-Serine | cytosol | 3.1.3.3 | ADJ73_RS12875 | -
rxn00742_c0: L-cystathionine cysteine-lyase (deaminating; 2-oxobutanoate-forming) | H2O + Cystathionine -> NH3 + L-Cysteine + 2-Oxobutyrate | cytosol | 4.4.1.1 | ADJ73_RS15060 | -